Nucleotide Metabolism in Thermicanus aegyptius DSM 12793
Subsystem of EMBL GEMs Thermicanus aegyptius DSM 12793, a genome-scale metabolic model of Thermicanus aegyptius DSM 12793. It holds 4 reactions and 4 genes.
The model file names no subsystems; reactions are grouped by the subsystem or pathway that their identifiers have in BiGG, VMH, KEGG or MetaCyc, so a group may be only a fragment of its pathway.

- AMP + Inorganic triphosphate <=> ADP + Diphosphate in the cytosol. Adenylate kinase (Inorganic triphosphate) (EC 2.7.4.3), encoded by WP_028988530.1.
- CMP + H+ + H2O => Ammonium + UMP in the cytosol. CMP deaminase (EC 3.5.4.12), encoded by WP_039944373.1.
- ATP + Ammonium + UTP => ADP + CTP + 2 H+ + Phosphate in the cytosol. CTP synthase  NH3 (EC 6.3.4.2), encoded by WP_028988384.1.
- H+ + H2O + 5-Methylcytosine <=> Ammonium + Thymine in the cytosol. 5-Methylcytosine aminohydrolase (EC 3.5.4.1), encoded by WP_005583886.1.

Genes: WP_028988530.1, WP_039944373.1, WP_028988384.1, WP_005583886.1